# Cysteine and methionine metabolism - Porphyromonas sp. oral taxon 275
KEGG pathway porp00270
Organism: Porphyromonas sp. oral taxon 275 (Prokaryotes > Bacteria > Bacteroidota > Porphyromonas)
Derived from the reference map by orthology, which does not show that the pathway is active here.
Class: Metabolism > Amino acid metabolism

Cysteine and methionine are sulfur-containing amino acids. Cysteine is synthesized from serine through different pathways in different organism groups. In bacteria and plants, cysteine is converted from serine (via acetylserine) by transfer of hydrogen sulfide. In animals, methionine-derived homocysteine is used as sulfur source and its condensation product with serine (cystathionine) is converted to cysteine. Cysteine is metabolized to pyruvate in multiple routes. Methionine is an essential amino acid, which animals cannot synthesize. In bacteria and plants, methionine is synthesized from aspartate. S-Adenosylmethionine (SAM), synthesized from methionine and ATP, is a methyl group donor in many important transfer reactions including DNA methylation for regulation of gene expression. SAM may also be used to regenerate methionine in the methionine salvage pathway.

Methionine degradation (module M00035, partly present):
1. L-Methionine => S-Adenosyl-L-methionine. Orthophosphate + Diphosphate + S-Adenosyl-L-methionine <=> ATP + L-Methionine + H2O (R00177, EC 2.5.1.6). Catalysed by S-adenosylmethionine synthetase: metK (J4862_02800).
2. S-Adenosyl-L-methionine => S-Adenosyl-L-homocysteine. S-Adenosyl-L-methionine + DNA cytosine <=> S-Adenosyl-L-homocysteine + 5-Methylcytosine in DNA (R04858, EC 2.1.1.37). Catalysed by DNA (cytosine-5)-methyltransferase 1: dcm (J4862_07955).
3. S-Adenosyl-L-homocysteine => L-Homocysteine. Reaction R00192. No gene is listed for this step.
4. L-Serine + L-Homocysteine => L-Cystathionine. Reaction R01290. No gene is listed for this step.

Further reactions:
* L-Aspartate => 4-Phospho-L-aspartate. ATP + L-Aspartate <=> ADP + 4-Phospho-L-aspartate (R00480, EC 2.7.2.4). Catalysed by aspartate kinase: J4862_04090.
* 4-Phospho-L-aspartate => L-Aspartate 4-semialdehyde. L-Aspartate 4-semialdehyde + Orthophosphate + NADP+ <=> 4-Phospho-L-aspartate + NADPH + H+ (R02291, EC 1.2.1.11). Catalysed by aspartate-semialdehyde dehydrogenase: J4862_08780.
* Methanethiol => L-Methionine. O-Acetyl-L-homoserine + Methanethiol <=> L-Methionine + Acetate (R00651, EC 2.5.1.49). Catalysed by O-acetylhomoserine (thiol)-lyase: J4862_05510.
* 5'-Methylthioadenosine => 5'-S-Methyl-5'-thioinosine. 5'-Methylthioadenosine + H2O <=> 5'-S-Methyl-5'-thioinosine + Ammonia (R09660, EC 3.5.4.31). Catalysed by 5-methylthioadenosine/S-adenosylhomocysteine deaminase: J4862_02400.
* S-Inosyl-L-homocysteine => S-Adenosyl-L-homocysteine. S-Adenosyl-L-homocysteine + H2O <=> S-Inosyl-L-homocysteine + Ammonia (R00193, EC 3.5.4.28). Catalysed by 5-methylthioadenosine/S-adenosylhomocysteine deaminase: J4862_02400.
* O-Acetyl-L-homoserine => L-Homocysteine. O-Acetyl-L-homoserine + Hydrogen sulfide <=> L-Homocysteine + Acetate (R01287, EC 2.5.1.49). Catalysed by O-acetylhomoserine (thiol)-lyase: J4862_05510.
* O-Acetyl-L-homoserine => L-Homocysteine. O-Acetyl-L-homoserine + Thiosulfate + Thioredoxin + H+ <=> L-Homocysteine + Sulfite + Thioredoxin disulfide + Acetate (R02026). Catalysed by O-acetylhomoserine (thiol)-lyase: J4862_05510.
* 2-Oxobutanoate <=> (S)-2-Aminobutanoate. (S)-2-Aminobutanoate + 2-Oxoglutarate <=> 2-Oxobutanoate + L-Glutamate (R10991, EC 2.6.1.42). Catalysed by branched-chain amino acid aminotransferase: J4862_03605.
* O-Phospho-L-serine <=> 3-Phosphonooxypyruvate. O-Phospho-L-serine + 2-Oxoglutarate <=> 3-Phosphonooxypyruvate + L-Glutamate (R04173, EC 2.6.1.52). Catalysed by phosphoserine aminotransferase: serC (J4862_08310).
* 3-Phosphonooxypyruvate <=> 3-Phospho-D-glycerate. 3-Phospho-D-glycerate + NAD+ <=> 3-Phosphonooxypyruvate + NADH + H+ (R01513, EC 1.1.1.95). Catalysed by D-3-phosphoglycerate dehydrogenase / 2-oxoglutarate reductase: J4862_08305.
* L-Methionine S-oxide => L-Methionine. L-Methionine + Thioredoxin disulfide + H2O <=> L-Methionine S-oxide + Thioredoxin (R02025, EC 1.8.4.14). Catalysed by L-methionine (R)-S-oxide reductase: J4862_04565.
* (2R)-3-Sulfolactate <=> 3-Sulfopyruvate. (2R)-3-Sulfolactate + NAD+ <=> 3-Sulfopyruvate + NADH + H+ (R07136, EC 1.1.1.37). Catalysed by malate dehydrogenase: J4862_03170.
